Organism: Lactobacillus rodentium. Proteins placed by automatic annotation (unreviewed entries).

Member: beta-ketoacyl-[acyl-carrier-protein] synthase III (EC 2.3.1.180). Genes: fabH (LrDSM24759_13690, A0A2Z6TEG2)
  malonyl-[ACP] + acetyl-CoA + H(+) = 3-oxobutanoyl-[ACP] + CO2 + CoA [RHEA:12080]
Member: beta-ketoacyl-[acyl-carrier-protein] synthase I (EC 2.3.1.41); beta-ketoacyl-[acyl-carrier-protein] synthase II (EC 2.3.1.179). Genes: fabB (LrDSM24759_13730, A0A2Z6TUP8)
  a fatty acyl-[ACP] + malonyl-[ACP] + H(+) = a 3-oxoacyl-[ACP] + holo-[ACP] + CO2 [RHEA:22836]
  (9Z)-hexadecenoyl-[ACP] + malonyl-[ACP] + H(+) = 3-oxo-(11Z)-octadecenoyl-[ACP] + holo-[ACP] + CO2 [RHEA:55040]
Other members. Genes: acpP (LrDSM24759_02850, A0A2Z6T744), acpP (LrDSM24759_13700, A0A2Z6T7T9), accB (LrDSM24759_13740, A0A2Z6TGG3)

Pathway: fatty acid biosynthesis (lipid metabolism) in Lactobacillus rodentium.
